MapMan bin: Protein modification > phosphorylation > TKL protein kinase superfamily > LRR-X protein kinase families > protein kinase (LRR-Xc)
Species: Arabidopsis thaliana
Database: MapMan bin assignment (PLAZA 5.0)
Identifier: 18.4.1.10.3
Parent bin: Protein modification > phosphorylation > TKL protein kinase superfamily > LRR-X protein kinase families

Genes assigned to this bin (2):
- AT1G34420 (leucine-rich repeat transmembrane protein kinase family protein)
- AT2G41820 (Leucine-rich repeat protein kinase family protein)
